Tetrahydrofolate biosynthesis in Simplicispira metamorpha

Class: Cofactor biosynthesis. Proteins placed by automatic annotation (unreviewed entries).

Sub-pathway: 7,8-dihydrofolate from 2-amino-4-hydroxy-6-hydroxymethyl-7,8-dihydropteridine diphosphate and 4-aminobenzoate
Step 1 of 2: dihydropteroate synthase (EC 2.5.1.15). Genes: EV674_10954 (A0A4R2NAV1)
  (7,8-dihydropterin-6-yl)methyl diphosphate + 4-aminobenzoate = 7,8-dihydropteroate + diphosphate [RHEA:19949]
Step 2 of 2: tetrahydrofolate synthase (EC 6.3.2.17); dihydrofolate synthase (EC 6.3.2.12). Genes: EV674_10988 (A0A4R2NB08)
  (6S)-5,6,7,8-tetrahydrofolyl-(gamma-L-Glu)(n) + L-glutamate + ATP = (6S)-5,6,7,8-tetrahydrofolyl-(gamma-L-Glu)(n+1) + ADP + phosphate + H(+) [RHEA:10580]
  7,8-dihydropteroate + L-glutamate + ATP = 7,8-dihydrofolate + ADP + phosphate + H(+) [RHEA:23584]
  10-formyltetrahydrofolyl-(gamma-L-Glu)(n) + L-glutamate + ATP = 10-formyltetrahydrofolyl-(gamma-L-Glu)(n+1) + ADP + phosphate + H(+) [RHEA:51904]
  (6R)-5,10-methylenetetrahydrofolyl-(gamma-L-Glu)(n) + L-glutamate + ATP = (6R)-5,10-methylenetetrahydrofolyl-(gamma-L-Glu)(n+1) + ADP + phosphate + H(+) [RHEA:51912]

Sub-pathway: 5,6,7,8-tetrahydrofolate from 7,8-dihydrofolate
Step 1 of 1: dihydrofolate reductase (EC 1.5.1.3). Genes: EV674_10420 (A0A4R2NEM0)
  (6S)-5,6,7,8-tetrahydrofolate + NADP(+) = 7,8-dihydrofolate + NADPH + H(+) [RHEA:15009]

Not placed at a step:
Other members. Genes: EV674_10760 (A0A4R2ND08)
